Glyoxylate cycle in Sphingobium lactosutens DS20

Class: Carbohydrate metabolism. Proteins placed by automatic annotation (unreviewed entries).

Sub-pathway: (S)-malate from isocitrate
Step 2 of 2: malate synthase (EC 2.3.3.9). Genes: glcB (RLDS_05010, T0HLW9)
  glyoxylate + acetyl-CoA + H2O = (S)-malate + CoA + H(+) [RHEA:18181]
